# Oxidative phosphorylation - Pseudomonas alvandae SWRI17
KEGG pathway palv00190
Organism: Pseudomonas alvandae SWRI17 (Prokaryotes > Bacteria > other Gammaproteobacteria > Pseudomonas)
Genes are placed on KEGG's reference pathway by orthology. The organism may not use every step.
Class: Metabolism > Energy metabolism

[Reactions]
- Succinate + Quinone => Fumarate + Hydroquinone. Quinone + Succinate <=> Hydroquinone + Fumarate (R02164, EC 1.3.5.1). Catalysed by succinate dehydrogenase flavoprotein subunit: sdhA (KSS97_08605); succinate dehydrogenase iron-sulfur subunit: KSS97_08610; succinate dehydrogenase cytochrome b subunit: sdhC (KSS97_08595); succinate dehydrogenase membrane anchor subunit: sdhD (KSS97_08600).
- Ubiquinone + NADH + H+ => Ubiquinol + NAD+. Ubiquinone + NADH + H+ + 4 H+ <=> Ubiquinol + NAD+ + 4 H+ (R11945, EC 7.1.1.2). Catalysed by NADH-quinone oxidoreductase subunit A: KSS97_18930; NADH-quinone oxidoreductase subunit B: KSS97_18935; NADH-quinone oxidoreductase subunit E: nuoE (KSS97_18945); NADH-quinone oxidoreductase subunit F: nuoF (KSS97_18950); NADH-quinone oxidoreductase subunit G: nuoG (KSS97_18955); NADH-quinone oxidoreductase subunit H: nuoH (KSS97_18960); NADH-quinone oxidoreductase subunit I: nuoI (KSS97_18965); NADH-quinone oxidoreductase subunit J: nuoJ (KSS97_18970); NADH-quinone oxidoreductase subunit K: nuoK (KSS97_18975); NADH-quinone oxidoreductase subunit L: nuoL (KSS97_18980); NADH-quinone oxidoreductase subunit M: nuoM (KSS97_18985); NADH-quinone oxidoreductase subunit N: nuoN (KSS97_18990); NADH-quinone oxidoreductase subunit C/D: nuoC (KSS97_18940).

[Other genes on the map]
- KSS97_24780: NAD(P)/FAD-dependent oxidoreductase [K03885; EC 1.6.5.9]
- KSS97_14760: NAD(P)/FAD-dependent oxidoreductase [K03885; EC 1.6.5.9]
- petA (KSS97_06020): ubiquinol-cytochrome c reductase iron-sulfur subunit [K00411; EC 7.1.1.8]
- KSS97_06025: cytochrome bc complex cytochrome b subunit [K00412]
- KSS97_06030: cytochrome c1 [K00413]
- cyoE (KSS97_01395): heme o synthase [K02257; EC 2.5.1.141]
- cyoE (KSS97_05850): heme o synthase [K02257; EC 2.5.1.141]
- cyoD (KSS97_25665): cytochrome o ubiquinol oxidase subunit IV [K02300]
- cyoD (KSS97_05845): cytochrome o ubiquinol oxidase subunit IV [K02300]
- KSS97_01420: cytochrome c oxidase subunit 3 [K02276; EC 7.1.1.9]
- ctaD (KSS97_01430): cytochrome c oxidase subunit I [K02274; EC 7.1.1.9]
- coxB (KSS97_01435): cytochrome c oxidase subunit II [K02275; EC 7.1.1.9]
- KSS97_01425: cytochrome c oxidase assembly protein [K02258]
- KSS97_01400: COX15/CtaA family protein [K02259; EC 1.17.99.9]
- ccoN (KSS97_09940): cytochrome-c oxidase, cbb3-type subunit I [K00404; EC 7.1.1.9]
- ccoN (KSS97_09960): cytochrome-c oxidase, cbb3-type subunit I [K00404; EC 7.1.1.9]
- ccoO (KSS97_09935): cytochrome-c oxidase, cbb3-type subunit II [K00405]
- ccoO (KSS97_09955): cytochrome-c oxidase, cbb3-type subunit II [K00405]
- KSS97_09930: CcoQ/FixQ family Cbb3-type cytochrome c oxidase assembly chaperone [K00407]
- KSS97_09950: cbb3-type cytochrome c oxidase subunit 3 [K00407]
- ccoP (KSS97_09925): cytochrome-c oxidase, cbb3-type subunit III [K00406]
- ccoP (KSS97_09945): cytochrome-c oxidase, cbb3-type subunit III [K00406]
- cyoC (KSS97_25670): cytochrome o ubiquinol oxidase subunit III [K02299]
- KSS97_05840: cytochrome o ubiquinol oxidase subunit III [K02299]
- cyoB (KSS97_25675): cytochrome o ubiquinol oxidase subunit I [K02298; EC 7.1.1.3]
- cyoB (KSS97_05835): cytochrome o ubiquinol oxidase subunit I [K02298; EC 7.1.1.3]
- cyoA (KSS97_25680): ubiquinol oxidase subunit II [K02297; EC 7.1.1.3]
- cyoA (KSS97_05830): ubiquinol oxidase subunit II [K02297; EC 7.1.1.3]
- KSS97_25085: cytochrome ubiquinol oxidase subunit I [K00425; EC 7.1.1.7]
- cydB (KSS97_25080): cytochrome d ubiquinol oxidase subunit II [K00426; EC 7.1.1.7]
- KSS97_22250: cache domain-containing protein [K08738]
- KSS97_14410: c-type cytochrome [K08738]
- atpA (KSS97_00885): F0F1 ATP synthase subunit alpha [K02111; EC 7.1.2.2, 7.2.2.1]
- atpD (KSS97_00875): F0F1 ATP synthase subunit beta [K02112; EC 7.1.2.2, 7.2.2.1]
- atpG (KSS97_00880): F0F1 ATP synthase subunit gamma [K02115]
- KSS97_00890: F0F1 ATP synthase subunit delta [K02113]
- KSS97_00870: F0F1 ATP synthase subunit epsilon [K02114]
- atpB (KSS97_00905): F0F1 ATP synthase subunit A [K02108]
- KSS97_00895: F0F1 ATP synthase subunit B [K02109]
- atpE (KSS97_00900): F0F1 ATP synthase subunit C [K02110]
- ppa (KSS97_25540): inorganic diphosphatase [K01507; EC 3.6.1.1]
- ppk1 (KSS97_28060): polyphosphate kinase 1 [K00937; EC 2.7.4.1]

[Modules complete in this genome]
- Cytochrome c oxidase, cbb3-type (M00156)
- NADH:quinone oxidoreductase, prokaryotes (M00144)
- Succinate dehydrogenase, prokaryotes (M00149)
- Cytochrome bc1 complex respiratory unit (M00151)
- Cytochrome c oxidase, prokaryotes (M00155)
- Cytochrome o ubiquinol oxidase (M00417)
- F-type ATPase, prokaryotes and chloroplasts (M00157)
